Organism: Bipolaris sorokiniana ND90Pr. Proteins placed by automatic annotation (unreviewed entries).

Sub-pathway: D-glyceraldehyde 3-phosphate and acetaldehyde from 2-deoxy-alpha-D-ribose 1-phosphate
Step 2 of 2: deoxyribose-phosphate aldolase (EC 4.1.2.4). Genes: COCSADRAFT_114770 (M2T9U5)
  2-deoxy-D-ribose 5-phosphate = D-glyceraldehyde 3-phosphate + acetaldehyde [RHEA:12821]

Pathway: 2-deoxy-D-ribose 1-phosphate degradation (carbohydrate degradation) in Bipolaris sorokiniana ND90Pr.
